Organism: Anthoceros agrestis
Source: MapMan bin assignment (PLAZA 5.0)

Component BLOS1 (1):
AagrBONN_evm.TU.Sc2ySwM_228.448

Component BLOS2 (1):
AagrBONN_evm.TU.Sc2ySwM_344.2644

MapMan bin: Vesicle trafficking > endocytic trafficking > Retromer-mediated protein recycling > BLOC-1 regulatory complex
Identifier: 22.4.2.4
Parent bin: Vesicle trafficking > endocytic trafficking > Retromer-mediated protein recycling
Child terms with annotated genes: Vesicle trafficking > endocytic trafficking > Retromer-mediated protein recycling > BLOC-1 regulatory complex > component BLOS1 (1); Vesicle trafficking > endocytic trafficking > Retromer-mediated protein recycling > BLOC-1 regulatory complex > component BLOS2 (1)
